A KEGG organism pathway
Organism: Anabaenopsis elenkinii (Prokaryotes > Bacteria > Cyanobacteriota > Anabaenopsis)
The steps and any description are KEGG's general ones. This genome's genes are matched to them by orthology.

[Genes]
  apcA (IM676_19475): allophycocyanin subunit alpha [K02092]
  apcB (IM676_19480): allophycocyanin subunit beta [K02093]
  IM676_19485: phycobilisome linker polypeptide [K02094]
  IM676_08845: allophycocyanin [K02095]
  IM676_19470: phycobilisome rod-core linker polypeptide [K02096]
  apcB (IM676_06075): allophycocyanin subunit beta [K02097]
  cpcA (IM676_18710): phycocyanin subunit alpha [K02284]
  IM676_18715: phycocyanin subunit beta [K02285]
  IM676_18705: phycobilisome linker polypeptide [K02286]
  IM676_18700: phycobilisome linker polypeptide [K02287]
  IM676_18695: HEAT repeat domain-containing protein [K02288; EC 4.4.1.32]
  IM676_18690: HEAT repeat domain-containing protein [K02289; EC 4.4.1.32]
  IM676_18675: phycobilisome rod-core linker polypeptide [K02290]
  IM676_18680: phycobilisome rod-core linker polypeptide [K02290]
  IM676_18685: phycobilisome rod-core linker polypeptide [K02290]

The pathway described above: Photosynthesis - antenna proteins - Anabaenopsis elenkinii
KEGG pathway aee00196
Class: Metabolism > Energy metabolism
